Hopanoid biosynthesis in Streptomyces cahuitamycinicus

Class: Secondary metabolite biosynthesis. Proteins placed by automatic annotation (unreviewed entries).

Other members. Genes: shc (C1J00_02095, A0A2N8TXQ2)
